RNA processing > pre-mRNA splicing > spliceosome-associated non-snRNP MOS4-associated complex (MAC) > associated components > component MAC5
Glycine max, MapMan bin assignment (PLAZA 5.0)

Identifier: 16.2.5.2.1
Parent bin: RNA processing > pre-mRNA splicing > spliceosome-associated non-snRNP MOS4-associated complex (MAC) > associated components

Genes assigned to this bin (4):
LOC100789382, LOC100778975, LOC100810440, LOC100779917
